Organism: Catenaria anguillulae PL171. Proteins placed by automatic annotation (unreviewed entries).

Sub-pathway: CTP from UDP
Step 2 of 2: CTP synthase (glutamine hydrolyzing) (EC 6.3.4.2). Genes: BCR44DRAFT_1427827 (A0A1Y2HW36)
  UTP + L-glutamine + ATP + H2O = CTP + L-glutamate + ADP + phosphate + 2 H(+) [RHEA:26426]

Pathway: CTP biosynthesis via de novo pathway (pyrimidine metabolism) in Catenaria anguillulae PL171.
